Organism: Stenotrophomonas daejeonensis. Proteins placed by automatic annotation (unreviewed entries).

Sub-pathway: AMP from ADP
Step 1 of 1: adenylate kinase (EC 2.7.4.3). Genes: adk (ABB34_00490, A0A0R0E2A2)
  AMP + ATP = 2 ADP [RHEA:12973]

Sub-pathway: AMP from adenine
Step 1 of 1: adenine phosphoribosyltransferase (EC 2.4.2.7). Genes: apt (ABB34_10840, A0A0R0DQU4)
  AMP + diphosphate = 5-phospho-alpha-D-ribose 1-diphosphate + adenine [RHEA:16609]

Pathway: AMP biosynthesis via salvage pathway (purine metabolism) in Stenotrophomonas daejeonensis.
